Pathway: Carbapenem biosynthesis - Veillonella rogosae
KEGG pathway vrg00332
Organism: Veillonella rogosae (Prokaryotes > Bacteria > other Bacillota > Veillonella)
The steps and any description are KEGG's general ones. This genome's genes are matched to them by orthology.
Class: Metabolism > Biosynthesis of other secondary metabolites

Reactions:
* L-Glutamate => L-Glutamyl 5-phosphate. ATP + L-Glutamate <=> ADP + L-Glutamyl 5-phosphate (R00239, EC 2.7.2.11). Catalysed by glutamate 5-kinase: proB (OKW85_05425).
* L-Glutamyl 5-phosphate => L-Glutamate 5-semialdehyde. L-Glutamate 5-semialdehyde + Orthophosphate + NADP+ <=> L-Glutamyl 5-phosphate + NADPH + H+ (R03313, EC 1.2.1.41). Catalysed by glutamate-5-semialdehyde dehydrogenase: OKW85_05420.
